Organism: Carpinus fangiana
Source: MapMan bin assignment (PLAZA 5.0)

Genes assigned to this bin (20):
Cfa001320, Cfa003988, Cfa004131, Cfa005188, Cfa005430, Cfa005778, Cfa006208, Cfa006328, Cfa009395, Cfa010061, Cfa010944, Cfa011698, Cfa013178, Cfa016646, Cfa017981, Cfa020530, Cfa023708, Cfa025495, Cfa027003, Cfa027052

MapMan bin: Protein modification > protein folding > protein folding catalyst (Cyclophilin)
Identifier: 18.13.1
Parent bin: Protein modification > protein folding
